Geovibrio_thiophilus_DSM_11263 (FreilichLab/Supplementary_methanogenesis): Biotin metabolism
Organism: Geovibrio thiophilus
4 reactions and 4 genes.
The model file names no subsystems; reactions are grouped by the subsystem or pathway that their identifiers have in BiGG, VMH, KEGG or MetaCyc, so a group may be only a fragment of its pathway.

reaction | equation | compartment | EC | gene rule | PMID
rxn08179_c0: Biotin sulfoxide reductase | H+ + NADPH + d-biotin d-sulfoxide <=> BIOT + H2O + NADP | cytosol_0 | - | fig_6666666_908551_peg_822 | -
rxn02297_c0: 6 Carboxyhexanoyl CoA L alanine C carboxyhexanoyltransferase decarboxylating | H+ + L-Alanine + Pimeloyl-CoA => CoA + CO2 + 8-Amino-7-oxononanoate | cytosol_0 | 2.3.1.47 | fig_6666666_908551_peg_1220 | -
rxn02312_c0: S-Adenosyl-L-methionine:8-amino-7-oxononanoate aminotransferase | S-Adenosyl-L-methionine + 8-Amino-7-oxononanoate <=> S-Adenosyl-4-methylthio-2-oxobutanoate + 7-8-Diaminononanoate | cytosol_0 | 2.6.1.62 | fig_6666666_908551_peg_1221 | -
rxn02277_c0: 7,8-Diaminononanoate:carbon-dioxide cyclo-ligase | 7-8-Diaminononanoate + ATP + CO2 => 3 H+ + Phosphate + Dethiobiotin + ADP | cytosol_0 | 6.3.3.3 | fig_6666666_908551_peg_1222 | -